Polyamine metabolism > polyamine degradation
Secale cereale, MapMan bin assignment (PLAZA 5.0)

Identifier: 8.5
Parent bin: Polyamine metabolism
Child terms with annotated genes: Polyamine metabolism > polyamine degradation > copper-containing amine oxidase (CuAO) (2); Polyamine metabolism > polyamine degradation > FAD-dependent polyamine oxidase activities (10)

Polyamine metabolism > polyamine degradation > copper-containing amine oxidase (CuAO) (2):
GWHGASIY006072 GWHGASIY037787

Polyamine metabolism > polyamine degradation > FAD-dependent polyamine oxidase activities (10):
GWHGASIY010713, GWHGASIY030367, GWHGASIY015576, GWHGASIY036415, GWHGASIY011824, GWHGASIY037957, GWHGASIY034074, GWHGASIY040222, GWHGASIY011827, GWHGASIY030368
